AGORA2 Ruminococcus lactaris ATCC 29176: Lysine metabolism
Organism: Ruminococcus lactaris ATCC 29176
10 reactions and 13 genes.

reaction | equation | compartment | EC | gene rule | PMID
4HTHDS: 4-hydroxy-tetrahydrodipicolinate synthase | L-Aspartate 4-semialdehyde + Pyruvate <-> 4-hydroxy-tetrahydrodipicolinate + H2O + H+ | cytosol | - | 471875.6.1070.peg or 471875.6.2512.peg | -
4HTHDR: 4-hydroxy-tetrahydrodipicolinate reductase | 4-hydroxy-tetrahydrodipicolinate + H+ + NADH <-> H2O + NAD+ + 2,3,4,5-Tetrahydrodipicolinate | cytosol | - | 471875.6.1348.peg | -
26DAPLLAT: L,L-diaminopimelate aminotransferase | LL-2,6-Diaminoheptanedioate + 2-Oxoglutarate <-> L-glutamate + H2O + H+ + 2,3,4,5-Tetrahydrodipicolinate | cytosol | 2.6.1.83 | 471875.6.peg.1780 | -
DAPDA: N-acetyl-L,L-diaminopimelate deacetylase | H2O + N6-Acetyl-LL-2,6-diaminoheptanedioate <-> LL-2,6-Diaminoheptanedioate + Acetate | cytosol | 3.5.1.47 | 471875.6.530_17.peg | -
DAPE: diaminopimelate epimerase | LL-2,6-Diaminoheptanedioate <-> meso-2,6-Diaminoheptanedioate | cytosol | 5.1.1.7 | 471875.6.1956.peg | -
DAPDC: diaminopimelate decarboxylase | meso-2,6-Diaminoheptanedioate + H+ -> CO2 + L-lysine | cytosol | 4.1.1.20 | 471875.6.peg.482 | -
LYSDC: lysine decarboxylase | H+ + L-lysine -> 1,5-Diaminopentane + CO2 | cytosol | 4.1.1.18 | 471875.6.peg.1160 or 471875.6.peg.1575 | -
DHDPS: dihydrodipicolinate synthase | L-Aspartate 4-semialdehyde + Pyruvate -> 2,3-Dihydrodipicolinate + 2 H2O + H+ | cytosol | 4.3.3.7 | 471875.6.peg.1070 or 471875.6.peg.2512 | -
DHDPRy: dihydrodipicolinate reductase (NADPH) | 2,3-Dihydrodipicolinate + H+ + NADPH -> NADP+ + 2,3,4,5-Tetrahydrodipicolinate | cytosol | 1.3.1.26 | 471875.6.peg.1348 | -
L2A6ODs: L-2-Amino-6-oxopimelate conversion to 2,3,4,5-Tetrahydrodipicolinate (spontaneous) | L-2-Amino-6-oxopimelate -> H2O + H+ + 2,3,4,5-Tetrahydrodipicolinate | cytosol | - | 471875.6.1780_12.peg | -

Genes: 471875.6.peg.1780, 471875.6.1348.peg, 471875.6.1070.peg, 471875.6.2512.peg, 471875.6.530_17.peg, 471875.6.peg.482, 471875.6.1956.peg, 471875.6.peg.1348, 471875.6.peg.1070, 471875.6.peg.2512, 471875.6.1780_12.peg, 471875.6.peg.1160, 471875.6.peg.1575